EMBL GEMs Amycolatopsis benzoatilytica AK 16 65: Phosphate and sulfur
Organism: Amycolatopsis benzoatilytica AK 16 65
3 reactions and 1 gene.
The model file names no subsystems; reactions are grouped by the subsystem or pathway that their identifiers have in BiGG, VMH, KEGG or MetaCyc, so a group may be only a fragment of its pathway.

1. FmnRD dependent monooxygenase  methanesulfonate
   Methanesulfonate + O2 + Flavin mononucleotide reduced => Formaldehyde + FMN + H+ + H2O + Sulfite  (cytosol)
   Genes: WP_020659131.1

2. FMN dependent monooxygenase  hexanesulfonate
   O2 + Flavin mononucleotide reduced + Hexanesulfonate => FMN + H+ + H2O + Sulfite + Hexanal  (cytosol)
   Genes: WP_020659131.1

3. FMN dependent monooxygenase  taurine
   O2 + Taurine + Flavin mononucleotide reduced => FMN + H+ + H2O + Sulfite + Aminoacetaldehyde  (cytosol)
   Genes: WP_020659131.1